DNA replication in Chitinophaga jiangningensis

Class: Genetic information processing. Proteins placed by automatic annotation (unreviewed entries).

Member: ribonucleoside-diphosphate reductase (EC 1.17.4.1). Genes: SAMN05444266_10182 (A0A1M6V6C3), SAMN05444266_10181 (A0A1M6V6F7)
  a 2'-deoxyribonucleoside 5'-diphosphate + [thioredoxin]-disulfide + H2O = a ribonucleoside 5'-diphosphate + [thioredoxin]-dithiol [RHEA:23252]
